Menaquinone biosynthesis in Terrapene triunguis

Class: Quinol/quinone metabolism. Proteins placed by automatic annotation (unreviewed entries).

Member: 4-hydroxybenzoate polyprenyltransferase (EC 2.5.1.39). Genes: UBIAD1 (A0A674KCJ1)
  menadiol + (2E,6E,10E)-geranylgeranyl diphosphate = menaquinol-4 + diphosphate [RHEA:74083]
  all-trans-decaprenyl diphosphate + 4-hydroxybenzoate = 4-hydroxy-3-(all-trans-decaprenyl)benzoate + diphosphate [RHEA:44564]
